EMBL GEMs Pacificimonas flava JLT2012: Tyrosine, Tryptophan, and Phenylalanine Metabolism
Organism: Pacificimonas flava JLT2012
20 reactions and 22 genes.
The model file names no subsystems; reactions are grouped by the subsystem or pathway that their identifiers have in BiGG, VMH, KEGG or MetaCyc, so a group may be only a fragment of its pathway.

1. 3-deoxy-D-arabino-heptulosonate 7-phosphate synthetase (DDPA), EC 2.5.1.54
   D-Erythrose 4-phosphate + H2O + Phosphoenolpyruvate -> 2-Dehydro-3-deoxy-D-arabino-heptonate 7-phosphate + Phosphate  (cytosol)
   Genes: WP_088712652.1

2. 3-dehydroquinate synthase (DHQS), EC 4.2.3.4
   2-Dehydro-3-deoxy-D-arabino-heptonate 7-phosphate -> 3-Dehydroquinate + Phosphate  (cytosol)
   Genes: WP_088711179.1 or WP_088711180.1

3. 3-dehydroquinate dehydratase, irreversible (DHQTi), EC 4.2.1.10
   3-Dehydroquinate -> 3-Dehydroshikimate + H2O  (cytosol)
   Genes: WP_088711340.1 or WP_088713188.1

4. Shikimate dehydrogenase (SHK3Dr), EC 1.1.1.282
   3-Dehydroshikimate + H+ + NADPH <-> NADP+ + Shikimate  (cytosol)
   Genes: WP_088711473.1

5. Shikimate kinase (SHKK), EC 2.7.1.71
   ATP + Shikimate -> ADP + H+ + Shikimate 5-phosphate  (cytosol)
   Genes: WP_088711179.1

6. 3-phosphoshikimate 1-carboxyvinyltransferase (PSCVT), EC 2.5.1.19
   Phosphoenolpyruvate + Shikimate 5-phosphate <-> 5-O-(1-Carboxyvinyl)-3-phosphoshikimate + Phosphate  (cytosol)
   Genes: WP_088710897.1

7. Chorismate synthase (CHORS), EC 4.2.3.5
   5-O-(1-Carboxyvinyl)-3-phosphoshikimate -> Chorismate + Phosphate  (cytosol)
   Genes: WP_088713754.1

8. Anthranilate synthase (ANS), EC 4.1.3.27
   Chorismate + L-Glutamine -> Anthranilate + L-Glutamate + H+ + Pyruvate  (cytosol)
   Genes: WP_088712804.1 and WP_088712805.1

9. Anthranilate phosphoribosyltransferase (ANPRT), EC 2.4.2.18
   Anthranilate + 5-Phospho-alpha-D-ribose 1-diphosphate -> Diphosphate + N-(5-Phospho-D-ribosyl)anthranilate  (cytosol)
   Genes: WP_088712803.1

10. Phosphoribosylanthranilate isomerase (irreversible) (PRAIi), EC 5.3.1.24
   N-(5-Phospho-D-ribosyl)anthranilate -> 1-(2-Carboxyphenylamino)-1-deoxy-D-ribulose 5-phosphate  (cytosol)
   Genes: WP_088710903.1

11. Indole-3-glycerol-phosphate synthase (IGPS), EC 4.1.1.48
   1-(2-Carboxyphenylamino)-1-deoxy-D-ribulose 5-phosphate + H+ -> C'-(3-Indolyl)-glycerol 3-phosphate + CO2 + H2O  (cytosol)
   Genes: WP_088713467.1

12. Tryptophan synthase (indoleglycerol phosphate) (TRPS1), EC 4.2.1.20
   C'-(3-Indolyl)-glycerol 3-phosphate + L-Serine -> Glyceraldehyde 3-phosphate + H2O + L-Tryptophan  (cytosol)
   Genes: WP_088710904.1 and WP_088710905.1

13. Tryptophan synthase (indoleglycerol phosphate) (TRPS3), EC 4.2.1.20
   C'-(3-Indolyl)-glycerol 3-phosphate -> Glyceraldehyde 3-phosphate + Indole  (cytosol)
   Genes: WP_088710905.1

14. Tryptophan synthase (indole) (TRPS2), EC 4.2.1.20
   Indole + L-Serine -> H2O + L-Tryptophan  (cytosol)
   Genes: WP_088710904.1

15. Phenylalanine transaminase (PHETA1), EC 2.6.1.9
   2-Oxoglutarate + L-Phenylalanine <-> L-Glutamate + Phenylpyruvate  (cytosol)
   Genes: WP_088711345.1 or WP_088711431.1 or WP_088711986.1 or WP_088712736.1

16. Tyrosine transaminase (TYRTA), EC 2.6.1.1, 2.6.1.5, 2.6.1.57
   2-Oxoglutarate + L-Tyrosine <-> 3-(4-Hydroxyphenyl)pyruvate + L-Glutamate  (cytosol)
   Genes: WP_088711345.1 or WP_088711431.1 or WP_088711986.1

17. Indolepyruvate ferredoxin oxidoreductase (phenylpyvurate) (IOR2b)
   CoA + Phenylpyruvate + Ferredoxin (oxidized form 4:2) <-> CO2 + H+ + Phenylacetyl-CoA + Ferredoxin (reduced form 4:2)  (cytosol)

18. Chorismate mutase (CHORM), EC 5.4.99.5
   Chorismate -> Prephenate  (cytosol)
   Genes: WP_088713444.1

19. Prephenate dehydrogenase (PPND), EC 1.3.1.12
   NAD+ + Prephenate -> 3-(4-Hydroxyphenyl)pyruvate + CO2 + NADH  (cytosol)
   Genes: WP_088710897.1 or WP_088711346.1 or WP_088713444.1

20. Prephenate dehydratase (PPNDH), EC 4.2.1.91
   H+ + Prephenate -> CO2 + H2O + Phenylpyruvate  (cytosol)
   Genes: WP_088711202.1